Glycerolipid metabolism - Streptomyces albireticuli
KEGG pathway salj00561
Organism: Streptomyces albireticuli (Prokaryotes > Bacteria > Actinomycetota > Streptomyces)
Genes are placed on KEGG's reference pathway by orthology. The organism may not use every step.
Class: Metabolism > Lipid metabolism

Reactions
- 1-Acyl-sn-glycerol 3-phosphate => Phosphatidate. Phosphatidate + CoA <=> 1-Acyl-sn-glycerol 3-phosphate + Acyl-CoA (R02241, EC 2.3.1.51). Catalysed by 1-acyl-sn-glycerol-3-phosphate acyltransferase: plsC (SMD11_0245), SMD11_2044, plsC (SMD11_4933), plsC (SMD11_5246), plsC (SMD11_5463).
- 1,2-Diacyl-sn-glycerol => Triacylglycerol. Triacylglycerol + CoA <=> 1,2-Diacyl-sn-glycerol + Acyl-CoA (R02251, EC 2.3.1.20). Catalysed by wax synthase / diacylglycerol O-acyltransferase: SMD11_6152, SMD11_6404.
- sn-Glycerol 3-phosphate => Glycerol. sn-Glycerol 3-phosphate + H2O <=> Glycerol + Orthophosphate (R00841, EC 3.1.3.21). Catalysed by glycerol-1-phosphatase: SMD11_5215.
- Glycerol => sn-Glycerol 3-phosphate. ATP + Glycerol <=> ADP + sn-Glycerol 3-phosphate (R00847, EC 2.7.1.30). Catalysed by glycerol kinase: SMD11_5361, SMD11_5695.
- 1,2-Diacyl-sn-glycerol => Phosphatidate. ATP + 1,2-Diacyl-sn-glycerol <=> ADP + Phosphatidate (R02240, EC 2.7.1.107). Catalysed by diacylglycerol kinase (ATP): SMD11_5392.
- 1,2-Diacyl-sn-glycerol => 3-D-Glucosyl-1,2-diacylglycerol. UDP-glucose + 1,2-Diacyl-sn-glycerol <=> UDP + 3-D-Glucosyl-1,2-diacylglycerol (R02689, EC 2.4.1.336). Catalysed by 1,2-diacylglycerol 3-beta-glucosyltransferase: SMD11_4526, SMD11_5027.
- Glycerone => Glycerone phosphate. Phosphoenolpyruvate + Glycerone <=> Pyruvate + Glycerone phosphate (R01012, EC 2.7.1.121). Catalysed by phosphoenolpyruvate---glycerone phosphotransferase subunit DhaK: dhaK (SMD11_0582); phosphoenolpyruvate---glycerone phosphotransferase subunit DhaL: dhaL (SMD11_5641).
- D-Glyceraldehyde <=> D-Glycerate. D-Glyceraldehyde + NAD+ + H2O <=> D-Glycerate + NADH + H+ (R01752, EC 1.2.1.3). Catalysed by aldehyde dehydrogenase (NAD+): SMD11_0431, SMD11_2586, SMD11_3058, SMD11_4764, SMD11_5313.
- D-Glycerate => 2-Phospho-D-glycerate. D-Glycerate + ATP <=> 2-Phospho-D-glycerate + ADP (R08572, EC 2.7.1.165). Catalysed by glycerate 2-kinase: glxK (SMD11_1345).
- Glycerol <=> D-Glyceraldehyde. Glycerol + NADP+ <=> D-Glyceraldehyde + NADPH + H+ (R01041, EC 1.1.1.2). Catalysed by alcohol dehydrogenase (NADP+): yahK (SMD11_6458).
